Pseudomonas allii N-8042

Carbohydrate-active enzymes of this genome, by CAZy family (locus or protein name [GenBank protein]).
Taxonomy ID: 2740531
Lineage: cellular organisms; Bacteria; Pseudomonadati; Pseudomonadota; Gammaproteobacteria; Pseudomonadales; Pseudomonadaceae; Pseudomonas
Glycoside Hydrolases (GH) in 40 proteins; GlycosylTransferases (GT) in 47 proteins; Polysaccharide Lyases (PL) in 6 proteins; Carbohydrate Esterases (CE) in 5 proteins; Auxiliary Activitys (AA) in 1 proteins; Carbohydrate-Binding Modules (CBM) in 8 proteins

GH3 (3): PALN8042_12170 [BFY61521.1]; PALN8042_14850 (BglX) [BFY61789.1]; PALN8042_16410 (NagZ) [BFY61945.1]
GH8 (1): PALN8042_02990 (BcsZ) [BFY60603.1]
GH13 (5): PALN8042_51240 (TreC) [BFY65428.1]; PALN8042_34050 (Tres_2) [BFY63709.1]; PALN8042_27500 [BFY63054.1]; PALN8042_34490 [BFY63753.1]; PALN8042_27510 (Tres_1) [BFY63055.1]
GH15 (1): PALN8042_20620 [BFY62366.1]
GH17 (1): PALN8042_19060 [BFY62210.1]
GH17+GT2 (1): PALN8042_13510 (NdvB) [BFY61655.1]
GH19 (2): PALN8042_42510 [BFY64555.1]; PALN8042_12790 [BFY61583.1]
GH23 (5): PALN8042_51200 (MltF) [BFY65424.1]; PALN8042_57410 (Iagb_2) [BFY66045.1]; PALN8042_47070 (Iagb_1) [BFY65011.1]; PALN8042_17930 [BFY62097.1]; PALN8042_16280 [BFY61932.1]
GH23+CBM50+CBM50 (1): PALN8042_26270 [BFY62931.1]
GH33 (1): PALN8042_52070 [BFY65511.1]
GH39 (1): PALN8042_20460 [BFY62350.1]
GH50 (1): PALN8042_14200 [BFY61724.1]
GH68 (1): PALN8042_22800 [BFY62584.1]
GH73 (1): PALN8042_45410 (FlgJ) [BFY64845.1]
GH77 (1): PALN8042_34480 (MalQ) [BFY63752.1]
GH102 (1): PALN8042_57990 [BFY66103.1]
GH103 (2): PALN8042_55020 [BFY65806.1]; PALN8042_55090 (MltB) [BFY65813.1]
GH166+CE21 (1): PALN8042_02660 [BFY60570.1]
GH186 (2): PALN8042_03710 [BFY60675.1]; PALN8042_12990 [BFY61603.1]
GHnc (4): PALN8042_21490 [BFY62453.1]; PALN8042_36520 [BFY63956.1]; PALN8042_08520 (fragment) [BFY61156.1]; PALN8042_29920 [BFY63296.1]
GT2 (14): PALN8042_17640 [BFY62068.1]; PALN8042_46550 (fragment) [BFY64959.1]; PALN8042_32910 (ArnC) [BFY63595.1]; PALN8042_03720 (MdoH) [BFY60676.1]; PALN8042_02970 (BcsA) [BFY60601.1]; PALN8042_04800 (WapR) [BFY60784.1]; PALN8042_20500 [BFY62354.1]; PALN8042_01440 (PgaC) [BFY60448.1]; PALN8042_29510 [BFY63255.1]; PALN8042_04380 [BFY60742.1]; PALN8042_34550 [BFY63759.1]; PALN8042_46470 (fragment) [BFY64951.1]; PALN8042_10980 (Alg8) [BFY61402.1]; PALN8042_25290 [BFY62833.1]
GT4 (11): PALN8042_25270 [BFY62831.1]; PALN8042_04790 [BFY60783.1]; PALN8042_04680 [BFY60772.1]; PALN8042_52590 [BFY65563.1]; PALN8042_20470 [BFY62351.1]; PALN8042_25250 [BFY62829.1]; PALN8042_20440 [BFY62348.1]; PALN8042_17600 [BFY62064.1]; PALN8042_25320 (WcaI) [BFY62836.1]; PALN8042_20450 [BFY62349.1]; PALN8042_02710 (PelF) [BFY60575.1]
GT5 (1): PALN8042_34460 (GlgA) [BFY63750.1]
GT9 (2): PALN8042_04670 (WaaC) [BFY60771.1]; PALN8042_04660 (WaaF) [BFY60770.1]
GT19 (1): PALN8042_13740 (LpxB) [BFY61678.1]
GT28 (1): PALN8042_10530 (MurG) [BFY61357.1]
GT30 (1): PALN8042_04900 (WaaA) [BFY60794.1]
GT35 (1): PALN8042_03470 [BFY60651.1]
GT51 (5): PALN8042_53190 (MrcB) [BFY65623.1]; PALN8042_04120 [BFY60716.1]; PALN8042_06280 (Pbpc_1) [BFY60932.1]; PALN8042_58630 (MtgA) [BFY66167.1]; PALN8042_62130 (Pbpc_2) [BFY66517.1]
GT83 (2): PALN8042_32940 (Arnt_1) [BFY63598.1]; PALN8042_41440 (Arnt_2) [BFY64448.1]
GT104 (1): PALN8042_18170 (EarP) [BFY62121.1]
GT119 (2): PALN8042_10520 (FtsW) [BFY61356.1]; PALN8042_55100 (RodA) [BFY65814.1]
GT121 (1): PALN8042_04810 [BFY60785.1]
GTnc (3): PALN8042_27360 [BFY63040.1]; PALN8042_17630 [BFY62067.1]; PALN8042_46530 [BFY64957.1]
PL1 (3): PALN8042_22790 [BFY62583.1]; PALN8042_31390 [BFY63443.1]; PALN8042_31660 [BFY63470.1]
PL4 (1): PALN8042_31380 [BFY63442.1]
PL5 (1): PALN8042_10920 [BFY61396.1]
PL7 (1): PALN8042_57860 [BFY66090.1]
CE4 (1): PALN8042_44490 (PuuE) [BFY64753.1]
CE4+GH153 (1): PALN8042_01430 (PgaB) [BFY60447.1]
CE9 (1): PALN8042_51130 (NagA) [BFY65417.1]
CE11 (1): PALN8042_10590 (LpxC) [BFY61363.1]
AA10+CBM73 (1): PALN8042_57390 (fragment) [BFY66043.1]
CBM48+GH13 (3): PALN8042_34510 (GlgX) [BFY63755.1]; PALN8042_27520 (GlgB) [BFY63056.1]; PALN8042_34470 (TreZ) [BFY63751.1]
CBM50 (3): PALN8042_02450 (LysM) [BFY60549.1]; PALN8042_13910 [BFY61695.1]; PALN8042_05160 [BFY60820.1]